Nucleotide salvage pathway in Bacteroides stercoris ERR2230162
Subsystem of AGORA2 Bacteroides stercoris ERR2230162, a genome-scale metabolic model of Bacteroides stercoris ERR2230162, version 2.01. It holds 4 reactions and 3 genes.

1. Adenine Phosphoribosyltransferase, EC 2.4.2.7, 2.4.2.8
   Adenine + 5-Phospho-alpha-D-ribose 1-diphosphate => AMP + Diphosphate  (cytosol)
   Genes: ERR2230162.contigs.RAST.CDS.621

2. Guanine Phosphoribosyltransferase, EC 2.4.2.22, 2.4.2.7, 2.4.2.8
   Guanine + 5-Phospho-alpha-D-ribose 1-diphosphate => GMP + Diphosphate  (cytosol)
   Genes: ERR2230162.contigs.RAST.CDS.2749

3. Hypoxanthine Phosphoribosyltransferase (Hypoxanthine), EC 2.4.2.8
   Hypoxanthine + 5-Phospho-alpha-D-ribose 1-diphosphate => IMP + Diphosphate  (cytosol)
   Genes: ERR2230162.contigs.RAST.CDS.2749

4. uracil phosphoribosyltransferase, EC 2.4.2.9
   5-Phospho-alpha-D-ribose 1-diphosphate + uracil => Diphosphate + UMP  (cytosol)
   Genes: unknown gene and ERR2230162.contigs.RAST.CDS.1669